Organism: Ricinus communis
Source: PlantRegMap
Method: promoter scan with the factor's binding motif, no further support

Genes with the motif in their promoter (268):
27394.t000004, 27397.t000001, 27451.t000006, 27645.t000003, 27712.t000002, 27712.t000003, 27732.t000016, 27798.t000032, 27859.t000003, 27950.t000003, 27964.t000016, 28035.t000006, 28152.t000012, 28162.t000006, 28166.t000023, 28166.t000034, 28192.t000003, 28226.t000049, 28266.t000003, 28281.t000014, 28318.t000004, 28320.t000003, 28353.t000002, 28355.t000001, 28421.t000004,
28448.t000008, 28470.t000003, 28516.t000002, 28725.t000013, 28752.t000005, 28761.t000002, 28833.t000009, 28883.t000038, 28883.t000039, 29120.t000002, 29169.t000001, 29250.t000007, 29250.t000011, 29337.t000012, 29358.t000003, 29576.t000001, 29577.t000017, 29578.t000004, 29581.t000001, 29586.t000004, 29586.t000007, 29589.t000069, 29600.t000020, 29601.t000016, 29603.t000008,
29616.t000001, 29631.t000033, 29631.t000047, 29634.t000046, 29644.t000005, 29646.t000002, 29647.t000019, 29648.t000030, 29648.t000047, 29648.t000105, 29661.t000044, 29666.t000018, 29666.t000047, 29675.t000005, 29676.t000023, 29676.t000034, 29693.t000020, 29693.t000024, 29695.t000001, 29700.t000009, 29703.t000026, 29703.t000036, 29706.t000042, 29709.t000055, 29711.t000017,
29719.t000003, 29726.t000123, 29726.t000213, 29727.t000018, 29728.t000047, 29738.t000024, 29739.t000151, 29740.t000006, 29740.t000012, 29740.t000019, 29740.t000026, 29742.t000029, 29748.t000002, 29751.t000117, 29757.t000029, 29765.t000001, 29765.t000024, 29780.t000070, 29785.t000042, 29788.t000006, 29794.t000023, 29794.t000034, 29801.t000016, 29801.t000125, 29804.t000063,
29805.t000061, 29806.t000008, 29806.t000038, 29814.t000024, 29814.t000034, 29815.t000027, 29818.t000011, 29820.t000005, 29822.t000018, 29822.t000165, 29827.t000100, 29830.t000048, 29836.t000014, 29841.t000056, 29842.t000171, 29843.t000009, 29844.t000105, 29848.t000189, 29851.t000016, 29863.t000043, 29869.t000014, 29873.t000009, 29888.t000012, 29888.t000013, 29901.t000012,
29904.t000068, 29905.t000001, 29908.t000178, 29908.t000190, 29912.t000045, 29912.t000100, 29915.t000018, 29923.t000028, 29929.t000023, 29929.t000087, 29929.t000110, 29931.t000005, 29932.t000033, 29934.t000001, 29939.t000012, 29941.t000003, 29950.t000052, 29953.t000014, 29959.t000002, 29968.t000014, 29981.t000004, 29986.t000047, 29986.t000069, 29992.t000003, 29999.t000004,
30000.t000020, 30004.t000012, 30024.t000044, 30024.t000049, 30024.t000067, 30027.t000027, 30042.t000027, 30045.t000001, 30054.t000002, 30054.t000014, 30055.t000009, 30055.t000051, 30060.t000031, 30061.t000005, 30068.t000090, 30072.t000054, 30073.t000006, 30073.t000080, 30074.t000058, 30075.t000041, 30076.t000032, 30076.t000177, 30076.t000207, 30076.t000228, 30078.t000019,
30100.t000009, 30101.t000016, 30110.t000013, 30110.t000018, 30114.t000009, 30115.t000020, 30120.t000019, 30128.t000023, 30128.t000100, 30128.t000113, 30128.t000215, 30128.t000271, 30128.t000362, 30128.t000409, 30131.t000106, 30131.t000118, 30131.t000260, 30131.t000330, 30131.t000409, 30131.t000449, 30138.t000046, 30138.t000055, 30138.t000119, 30138.t000171, 30143.t000047,
30146.t000141, 30147.t000019, 30147.t000068, 30147.t000087, 30147.t000130, 30147.t000243, 30147.t000443, 30147.t000510, 30147.t000620, 30147.t000704, 30147.t000714, 30148.t000086, 30154.t000009, 30165.t000002, 30169.t000361, 30170.t000142, 30170.t000529, 30170.t000548, 30170.t000569, 30170.t000598, 30170.t000651, 30170.t000736, 30170.t000787, 30171.t000020, 30174.t000015,
30174.t000137, 30174.t000147, 30174.t000311, 30174.t000338, 30174.t000339, 30174.t000461, 30178.t000005, 30189.t000029, 30190.t000117, 30190.t000175, 30190.t000214, 30190.t000228, 30190.t000308, 30190.t000328, 30190.t000416, 30199.t000014, 30204.t000005, 30204.t000048, 30204.t000063, 30204.t000077, 30221.t000018, 30226.t000041, 30710.t000001, 30710.t000002, 32944.t000001,
33481.t000001, 34388.t000002, 36831.t000001, 37564.t000001, 37784.t000001, 38904.t000001, 41909.t000001, 42337.t000001, 45331.t000001, 49792.t000002, 51563.t000001, 51563.t000002, 52018.t000002, 52296.t000001, 52526.t000001, 56651.t000001, 59152.t000001, 59152.t000002

Regulon: 28883.t000041 targets
